Isopentenyl diphosphate biosynthesis via DXP pathway in Klebsiella pneumoniae subsp. pneumoniae HS11286

Class: Isoprenoid biosynthesis. Proteins placed by automatic annotation (unreviewed entries).

Sub-pathway: isopentenyl diphosphate from 1-deoxy-D-xylulose 5-phosphate
Step 1 of 6: 1-deoxy-D-xylulose-5-phosphate reductoisomerase (EC 1.1.1.267). Genes: dxr (KPHS_09200, A0A0H3GJN7)
  2-C-methyl-D-erythritol 4-phosphate + NADP(+) = 1-deoxy-D-xylulose 5-phosphate + NADPH + H(+) [RHEA:13717]
Step 2 of 6: 2-C-methyl-D-erythritol 4-phosphate cytidylyltransferase (EC 2.7.7.60). Genes: ispD (KPHS_41840, A0A0H3GWT7)
  2-C-methyl-D-erythritol 4-phosphate + CTP + H(+) = 4-CDP-2-C-methyl-D-erythritol + diphosphate [RHEA:13429]
Step 3 of 6: 4-(cytidine 5'-diphospho)-2-C-methyl-D-erythritol kinase (EC 2.7.1.148). Genes: ispE (KPHS_32360, A0A0H3GZM1)
  4-CDP-2-C-methyl-D-erythritol + ATP = 4-CDP-2-C-methyl-D-erythritol 2-phosphate + ADP + H(+) [RHEA:18437]
Step 4 of 6: 2-C-methyl-D-erythritol 2,4-cyclodiphosphate synthase (EC 4.6.1.12). Genes: ispF (KPHS_41830, A0A0H3GXG5)
  4-CDP-2-C-methyl-D-erythritol 2-phosphate = 2-C-methyl-D-erythritol 2,4-cyclic diphosphate + CMP [RHEA:23864]
Step 5 of 6: (E)-4-hydroxy-3-methylbut-2-enyl-diphosphate synthase (flavodoxin) (EC 1.17.7.3). Genes: ispG (KPHS_39170, A0A0H3GRM8)
  (2E)-4-hydroxy-3-methylbut-2-enyl diphosphate + oxidized [flavodoxin] + H2O + 2 H(+) = 2-C-methyl-D-erythritol 2,4-cyclic diphosphate + reduced [flavodoxin] [RHEA:43604]
Step 6 of 6: 4-hydroxy-3-methylbut-2-enyl diphosphate reductase (EC 1.17.7.4). Genes: ispH (KPHS_07340, A0A0H3GN13)
  isopentenyl diphosphate + 2 oxidized [2Fe-2S]-[ferredoxin] + H2O = (2E)-4-hydroxy-3-methylbut-2-enyl diphosphate + 2 reduced [2Fe-2S]-[ferredoxin] + 2 H(+) [RHEA:24488]
  dimethylallyl diphosphate + 2 oxidized [2Fe-2S]-[ferredoxin] + H2O = (2E)-4-hydroxy-3-methylbut-2-enyl diphosphate + 2 reduced [2Fe-2S]-[ferredoxin] + 2 H(+) [RHEA:24825]
